A KEGG organism pathway
Organism: Paenibacillus polymyxa CR1 (Prokaryotes > Bacteria > Bacilli > Paenibacillus)
The steps and any description are KEGG's general ones. This genome's genes are matched to them by orthology.

[Reactions]
  3-Oxohexanoyl-CoA <=> Butanoyl-CoA + Acetyl-CoA. Acetyl-CoA + Butanoyl-CoA <=> CoA + 3-Oxohexanoyl-CoA (R01177, EC 2.3.1.9). Catalysed by acetyl-CoA C-acetyltransferase: X809_06085.
  Acetoacetyl-CoA <=> Acetyl-CoA. 2 Acetyl-CoA <=> CoA + Acetoacetyl-CoA (R00238, EC 2.3.1.9). Catalysed by acetyl-CoA C-acetyltransferase: X809_06085.
  Primary alcohol <=> Aldehyde. Primary alcohol + NAD+ <=> Aldehyde + NADH + H+ (R00623, EC 1.1.1.1). Catalysed by acetaldehyde dehydrogenase / alcohol dehydrogenase: X809_31630; alcohol dehydrogenase, propanol-preferring: adhP (X809_01180), X809_28720.
  Fatty acid => alpha-Hydroxy fatty acid. [Reduced NADPH---hemoprotein reductase] + Fatty acid + Oxygen <=> alpha-Hydroxy fatty acid + [Oxidized NADPH---hemoprotein reductase] + H2O (R04121, EC 1.14.14.1). Catalysed by cytochrome P450 / NADPH-cytochrome P450 reductase: X809_33460.
  Oxidized rubredoxin => Reduced rubredoxin. 2 Reduced rubredoxin + NAD+ + H+ <=> 2 Oxidized rubredoxin + NADH (R02000, EC 1.18.1.3). Catalysed by 3-phenylpropionate/trans-cinnamate dioxygenase ferredoxin reductase component: X809_40900.

[Compounds on the reference map, across all species]
CoA; Acetyl-CoA; Aldehyde; Butanoyl-CoA; Palmitoyl-CoA; Fatty acid; Primary alcohol; Acyl-carrier protein; Hexadecanoic acid; Acetoacetyl-CoA; Reduced rubredoxin; Oxidized rubredoxin; Glutarate; Hexadecanal; Glutaryl-CoA; Long-chain fatty acid; 1-Hexadecanol; Crotonoyl-CoA; (S)-3-Hydroxybutanoyl-CoA; Alkane; Lauroyl-CoA; Octanoyl-CoA; Tetradecanoyl-CoA; L-Palmitoylcarnitine; 2-trans-Dodecenoyl-CoA; omega-Hydroxy fatty acid; (R)-3-Hydroxybutanoyl-CoA; alpha-Hydroxy fatty acid; (S)-3-Hydroxyhexadecanoyl-CoA; 3-Oxopalmitoyl-CoA; (S)-3-Hydroxytetradecanoyl-CoA; 3-Oxotetradecanoyl-CoA; (S)-3-Hydroxydodecanoyl-CoA; 3-Oxododecanoyl-CoA; (S)-Hydroxydecanoyl-CoA; 3-Oxodecanoyl-CoA; (S)-3-Hydroxyoctanoyl-CoA; 3-Oxooctanoyl-CoA; (S)-Hydroxyhexanoyl-CoA; 3-Oxohexanoyl-CoA; Hexanoyl-CoA; trans-Hex-2-enoyl-CoA; trans-Hexadec-2-enoyl-CoA; trans-Tetradec-2-enoyl-CoA; Decanoyl-CoA; trans-Dec-2-enoyl-CoA; trans-Oct-2-enoyl-CoA; trans,cis-Lauro-2,6-dienoyl-CoA; cis,cis-3,6-Dodecadienoyl-CoA; Long-chain acyl-[acyl-carrier protein]

Name of this pathway: Fatty acid degradation - Paenibacillus polymyxa CR1
KEGG pathway ppol00071
Class: Metabolism > Lipid metabolism

[Related pathways]
  Citrate cycle (TCA cycle); Fatty acid biosynthesis; Glycerolipid metabolism; Glyoxylate and dicarboxylate metabolism; Butanoate metabolism
